Regulon: gene25985-v1.0-hybrid targets
Species: Fragaria vesca
Database: PlantRegMap
Method: promoter motif matches that lie in conserved elements or pass the FunTFBS conservation filter

Targets with a functional binding site (FunTFBS) (38):
gene01787-v1.0-hybrid, gene02663-v1.0-hybrid, gene03763-v1.0-hybrid, gene07041-v1.0-hybrid, gene08342-v1.0-hybrid, gene08343-v1.0-hybrid, gene08550-v1.0-hybrid, gene08853-v1.0-hybrid, gene09614-v1.0-hybrid, gene10679-v1.0-hybrid, gene11065-v1.0-hybrid, gene11109-v1.0-hybrid, gene11110-v1.0-hybrid, gene13119-v1.0-hybrid, gene14643-v1.0-hybrid, gene14644-v1.0-hybrid, gene14885-v1.0-hybrid, gene15094-v1.0-hybrid, gene15917-v1.0-hybrid, gene15973-v1.0-hybrid, gene16611-v1.0-hybrid, gene17544-v1.0-hybrid, gene18595-v1.0-hybrid, gene19601-v1.0-hybrid, gene20927-v1.0-hybrid,
gene21022-v1.0-hybrid, gene21171-v1.0-hybrid, gene21692-v1.0-hybrid, gene24158-v1.0-hybrid, gene24823-v1.0-hybrid, gene25538-v1.0-hybrid, gene26138-v1.0-hybrid, gene28954-v1.0-hybrid, gene28955-v1.0-hybrid, gene31345-v1.0-hybrid, gene32504-v1.0-hybrid, gene33406-v1.0-hybrid, gene34006-v1.0-hybrid

Targets with a motif in a conserved element (101):
gene01731-v1.0-hybrid, gene01875-v1.0-hybrid, gene02221-v1.0-hybrid, gene02555-v1.0-hybrid, gene02614-v1.0-hybrid, gene03278-v1.0-hybrid, gene03279-v1.0-hybrid, gene03607-v1.0-hybrid, gene03871-v1.0-hybrid, gene04452-v1.0-hybrid, gene05652-v1.0-hybrid, gene05926-v1.0-hybrid, gene06000-v1.0-hybrid, gene07072-v1.0-hybrid, gene07948-v1.0-hybrid, gene08720-v1.0-hybrid, gene08726-v1.0-hybrid, gene09095-v1.0-hybrid, gene09148-v1.0-hybrid, gene09216-v1.0-hybrid, gene09363-v1.0-hybrid, gene11106-v1.0-hybrid, gene11167-v1.0-hybrid, gene12103-v1.0-hybrid, gene12528-v1.0-hybrid,
gene12631-v1.0-hybrid, gene12632-v1.0-hybrid, gene12690-v1.0-hybrid, gene12856-v1.0-hybrid, gene13032-v1.0-hybrid, gene14216-v1.0-hybrid, gene14365-v1.0-hybrid, gene14668-v1.0-hybrid, gene14669-v1.0-hybrid, gene14874-v1.0-hybrid, gene14875-v1.0-hybrid, gene15051-v1.0-hybrid, gene15179-v1.0-hybrid, gene15536-v1.0-hybrid, gene15537-v1.0-hybrid, gene15635-v1.0-hybrid, gene15636-v1.0-hybrid, gene16344-v1.0-hybrid, gene16798-v1.0-hybrid, gene16998-v1.0-hybrid, gene17203-v1.0-hybrid, gene17412-v1.0-hybrid, gene17471-v1.0-hybrid, gene17698-v1.0-hybrid, gene18440-v1.0-hybrid,
gene18716-v1.0-hybrid, gene18870-v1.0-hybrid, gene18918-v1.0-hybrid, gene19444-v1.0-hybrid, gene19876-v1.0-hybrid, gene20141-v1.0-hybrid, gene20267-v1.0-hybrid, gene20966-v1.0-hybrid, gene21403-v1.0-hybrid, gene21789-v1.0-hybrid, gene21886-v1.0-hybrid, gene22119-v1.0-hybrid, gene22549-v1.0-hybrid, gene22727-v1.0-hybrid, gene22757-v1.0-hybrid, gene22793-v1.0-hybrid, gene23065-v1.0-hybrid, gene23444-v1.0-hybrid, gene23509-v1.0-hybrid, gene23664-v1.0-hybrid, gene23995-v1.0-hybrid, gene24095-v1.0-hybrid, gene24096-v1.0-hybrid, gene24947-v1.0-hybrid, gene25021-v1.0-hybrid,
gene25496-v1.0-hybrid, gene26022-v1.0-hybrid, gene26029-v1.0-hybrid, gene26266-v1.0-hybrid, gene26646-v1.0-hybrid, gene26657-v1.0-hybrid, gene27348-v1.0-hybrid, gene27722-v1.0-hybrid, gene27723-v1.0-hybrid, gene28439-v1.0-hybrid, gene28516-v1.0-hybrid, gene29260-v1.0-hybrid, gene29574-v1.0-hybrid, gene29981-v1.0-hybrid, gene30101-v1.0-hybrid, gene30158-v1.0-hybrid, gene30439-v1.0-hybrid, gene30456-v1.0-hybrid, gene30836-v1.0-hybrid, gene32298-v1.0-hybrid, gene32434-v1.0-hybrid, gene34029-v1.0-hybrid, gene34788-v1.0-hybrid, gene34898-v1.0-hybrid, gene34912-v1.0-hybrid,
gene35018-v1.0-hybrid
